Pathway: Nicotinate and nicotinamide metabolism - Francisella salina
KEGG pathway frt00760
Organism: Francisella salina (Prokaryotes > Bacteria > other Gammaproteobacteria > Francisella)
Projected from a reference pathway through KEGG orthologs, so not all of it need apply to this organism.
Class: Metabolism > Metabolism of cofactors and vitamins

## NAD biosynthesis, aspartate => quinolinate => NAD (module M00115, partly present)
1. L-Aspartate => Iminoaspartate. L-Aspartate + Oxygen <=> Iminoaspartate + Hydrogen peroxide (R00481, EC 1.4.3.16). Catalysed by L-aspartate oxidase: F7308_1482.
2. Iminoaspartate => Quinolinate. Quinolinate + 2 H2O + Orthophosphate <=> Iminoaspartate + Glycerone phosphate (R04292, EC 2.5.1.72). Catalysed by quinolinate synthase: F7308_1484.
3. Quinolinate => Nicotinate D-ribonucleotide. Nicotinate D-ribonucleotide + Diphosphate + CO2 <=> Quinolinate + 5-Phospho-alpha-D-ribose 1-diphosphate (R03348, EC 2.4.2.19). Catalysed by nicotinate-nucleotide pyrophosphorylase (carboxylating): F7308_1483.
4. Nicotinate D-ribonucleotide <=> Deamino-NAD+. ATP + Nicotinate D-ribonucleotide <=> Diphosphate + Deamino-NAD+ (R03005, EC 2.7.7.1). Catalysed by bifunctional NMN adenylyltransferase/nudix hydrolase: F7308_1863.
5. Deamino-NAD+ => NAD+. ATP + Deamino-NAD+ + Ammonia <=> AMP + Diphosphate + NAD+ (R00189, EC 6.3.1.5). Catalysed by NAD+ synthase: F7308_1047.

## Further reactions
- Succinate semialdehyde => Succinate. Succinate semialdehyde + NAD+ + H2O <=> Succinate + NADH + H+ (R00713, EC 1.2.1.16). Catalysed by succinate-semialdehyde dehydrogenase / glutarate-semialdehyde dehydrogenase: F7308_0117.
- Succinate semialdehyde => Succinate. Succinate semialdehyde + NADP+ + H2O <=> Succinate + NADPH + H+ (R00714, EC 1.2.1.16, 1.2.1.79). Catalysed by succinate-semialdehyde dehydrogenase / glutarate-semialdehyde dehydrogenase: F7308_0117.
- Nicotinate D-ribonucleoside <=> Nicotinate. Nicotinate D-ribonucleoside + Orthophosphate <=> Nicotinate + alpha-D-Ribose 1-phosphate + H+ (R02295, EC 2.4.2.1). Catalysed by purine-nucleoside phosphorylase: F7308_1650.
- Nicotinamide D-ribonucleotide <=> NAD+. ATP + Nicotinamide D-ribonucleotide <=> Diphosphate + NAD+ (R00137, EC 2.7.7.1). Catalysed by bifunctional NMN adenylyltransferase/nudix hydrolase: F7308_1863.
- NAD+ => NADP+. ATP + NAD+ <=> ADP + NADP+ (R00104, EC 2.7.1.23). Catalysed by NAD+ kinase: F7308_0919.
- NAD+ <=> NADP+. NADPH + NAD+ <=> NADP+ + NADH (R00112, EC 1.6.1.1). Catalysed by NAD(P) transhydrogenase: F7308_1535.
- Nicotinamide D-ribonucleotide <=> Nicotinamide. Nicotinamide D-ribonucleotide + Diphosphate <=> Nicotinamide + 5-Phospho-alpha-D-ribose 1-diphosphate (R01271, EC 2.4.2.12). Catalysed by nicotinamide phosphoribosyltransferase: F7308_0828.
- Nicotinamide-beta-riboside <=> Nicotinamide. Nicotinamide-beta-riboside + Orthophosphate <=> Nicotinamide + alpha-D-Ribose 1-phosphate (R02294, EC 2.4.2.1). Catalysed by purine-nucleoside phosphorylase: F7308_1650.
